EMBL GEMs Tsukamurella pulmonis DSM 44142, a genome-scale metabolic model of Tsukamurella pulmonis DSM 44142: subsystems with one or two reactions
The model file names no subsystems; reactions are grouped by the subsystem or pathway that their identifiers have in BiGG, VMH, KEGG or MetaCyc, so a group may be only a fragment of its pathway.

- CoA + 3-Oxoadipyl-CoA -> Acetyl-CoA + Succinyl-CoA in the cytosol. 3-oxoadipyl-CoA thiolase (EC 2.3.1.174), encoded by WP_068536568.1 or WP_068565565.1 or WP_068567238.1.
Subsystem: Benzoate degradation

- 4-Aminobutanal + H2O + NADP+ -> 4-Aminobutanoate + 2 H+ + NADPH in the cytosol. 4-Aminobutyraldehyde:NAD+ oxidoreductase (EC 1.2.1.3), encoded by WP_068564899.1.
Subsystem: Urea cycle and metabolism of amino groups

- 4-Hydroxybenzoate + H+ + NADPH + O2 -> H2O + NADP+ + 3,4-Dihydroxybenzoate in the cytosol. 4 hydroxybenzoate NADPHoxygen oxidoreductase  3 hydroxylating (EC 1.14.13.33), encoded by WP_068564532.1.
Subsystem: Aromatic Compounds Degradation, B Ketoadipate pathway

- N-Acetyl-D-glucosamine 6-phosphate <-> N-Acetyl-D-glucosamine 1-phosphate in the cytosol. Phosphoacetylglucosamine mutase (EC 5.4.2.3), encoded by WP_068528575.1.
Subsystem: Aminosugars metabolism

- ATP + Deoxycytidine -> ADP + DCMP + H+ in the cytosol. Deoxycytidine kinase (EC 2.7.1.145, 2.7.1.213, 2.7.1.74), no gene assigned.
Subsystem: Nucleotides and nucleic acids

- Adenosine + GTP -> AMP + GDP + H+ in the cytosol. Adenosine kinase, encoded by WP_068568725.1.
- Adenosine + DGTP -> AMP + DGDP + H+ in the cytosol. Adenosine kinase, encoded by WP_068568725.1.
Subsystem: Purine synthesis

- Acetamide [extracellular space] <-> Acetamide [cytosol]. Acetamide transport, extracellular, no gene assigned.
Subsystem: Transport of unknown mechanism

- 5-amino-1-(5-phospho-D-ribosyl)imidazole + 2 H+ -> 4-Amino-5-hydroxymethyl-2-methylpyrimidine + Glycolaldehyde + Phosphate in the cytosol. 4 amino 5 hydroxymethyl 2 methylpyrimidine synthetase, encoded by WP_068567415.1.
Subsystem: Thiamine metabolism

- 5-amino-1-(5-phospho-D-ribosyl)imidazole + CO2 <-> 5-amino-1-(5-phospho-D-ribosyl)imidazole-4-carboxylate + H+ in the cytosol. Phosphoribosylaminoimidazole carboxylase (EC 4.1.1.21), encoded by (WP_068530380.1 and WP_068568353.1) or (WP_068566470.1 and WP_068568353.1).
Subsystem: IMP Biosynthesis

- Allantoin [extracellular space] + H+ [extracellular space] <-> Allantoin [cytosol] + H+ [cytosol]. Allantoin transport in via proton symport, encoded by WP_068534770.1.
- ATP + IDP -> ADP + ITP in the cytosol. Nucleoside diphosphate kinase  ATPIDP (EC 2.7.4.6), encoded by WP_068535751.1.
Subsystem: Purine metabolism

- 2-Demethylmenaquinone 8 + S-Adenosyl-L-methionine + H+ -> S-Adenosyl-L-homocysteine + Menaquinol 8 in the cytosol. S-adenosylmethione:2-demthylmenaquinone methyltransferase (menaquinone 8), encoded by WP_068564379.1.
Subsystem: Ubiquinone Biosynthesis

- Beta-Alanine + Pyruvate <-> L-Alanine + Malonate semialdehyde in the cytosol. B alanine pyruvate aminotransferase (EC 2.6.1.18), no gene assigned.
Subsystem: beta-Alanine metabolism

- Betaine aldehyde + H2O + NAD+ -> Glycine betaine + 2 H+ + NADH in the cytosol. Betaine-aldehyde dehydrogenase (EC 1.2.1.8), encoded by WP_068529867.1.
- Glycine + H+ + Lipoylprotein -> CO2 + S Aminomethyldihydrolipoylprotein in the cytosol. Glycine-cleavage complex (EC 1.4.4.2), encoded by WP_068567624.1.
Subsystem: Glycine, serine and threonine metabolism

- Betaine aldehyde + H2O + NADP+ -> Glycine betaine + 2 H+ + NADPH in the cytosol. Betaine-aldehyde dehydrogenase (EC 1.2.1.8), encoded by WP_068529867.1.
- H2O + Choline sulfate -> Choline + H+ + Sulfate in the cytosol. CHOLINE-SULFATASE-RXN (EC 3.1.6.6), encoded by WP_068568313.1.
Subsystem: Alternate Carbon and Nitrogen source, Amines and Polyamines Metabolism

- H2O + Cellobiose -> 2 D-Glucose in the cytosol. Beta-glucosidase (EC 3.2.1.74), encoded by WP_068565909.1.
- H2O + Maltose -> 2 D-Glucose in the cytosol. Alpha glucosidase (EC 3.2.1.20), encoded by WP_068536351.1.
Subsystem: Starch and sucrose metabolism

- 2 H2O + Cellulose (n=6 repeating units) -> 3 Cellobiose in the cytosol. Celluase, no gene assigned.
Subsystem: Cellulose Metabolism

- ATP [cytosol] + H2O [cytosol] + Choline sulfate [periplasm] -> ADP [cytosol] + H+ [cytosol] + Phosphate [cytosol] + Choline sulfate [cytosol]. Choline sulfate ABC transporter, no gene assigned.
Subsystem: Transport, ABC system

- ATP + Dihydroxyacetone -> ADP + Dihydroxyacetone phosphate + H+ in the cytosol. Dihydroxyacetone kinase (EC 2.7.1.29), encoded by WP_068568469.1.
- D-Glyceraldehyde + H2O + NAD+ -> (R)-Glycerate + 2 H+ + NADH in the cytosol. D-Glyceraldehyde dehydrogenase (EC 1.2.1.3), encoded by WP_068564899.1 or WP_068567778.1.
Subsystem: Glycerolipid metabolism

- Dihydroneopterin -> Glycolaldehyde + 2 Amino 4 hydroxy 6 hydroxymethyl 7 8 dihydropteridine in the cytosol. Dihydroneopterin aldolase, no gene assigned.
Subsystem: Folate biosynthesis

- (S)-Dihydroorotate + Menaquinone 6 <-> Orotate + Menaquinol 6 in the cytosol. DHORD3 (EC 1.3.3.1), encoded by WP_068566191.1.
Subsystem: UTP/CTP de novo Synthesis

- GTP + 3 H2O -> Formate + 2 H+ + Diphosphate + 2 5 Diamino 6 hydroxy 4 5 phosphoribosylamino pyrimidine in the cytosol. GTP cyclohydrolase II, encoded by WP_068533991.1.
- H+ + H2O + 2 5 Diamino 6 hydroxy 4 5 phosphoribosylamino pyrimidine -> 5-Amino-6-(5'-phosphoribosylamino)uracil + Ammonium in the cytosol. Diaminohydroxyphosphoribosylaminopyrimidine deaminase, encoded by WP_068568622.1.
Subsystem: Riboflavin metabolism

- Formate + NAD+ -> CO2 + NADH in the cytosol. Formate dehydrogenase (EC 1.2.1.2), encoded by WP_068567363.1.
Subsystem: Methane metabolism

- H+ + NADP+ + 2 Reduced ferredoxin <-> NADPH + 2 Oxidized ferredoxin in the cytosol. Ferredoxin---NADP+ reductase (EC 1.18.1.2), no gene assigned.
Subsystem: Photosynthesis

- 5,6,7,8-Tetrahydrofolate + S Aminomethyldihydrolipoylprotein -> 5,10-Methylenetetrahydrofolate + Ammonium + Dihydrolipolprotein in the cytosol. Glycine cleavage complex (EC 2.1.2.10), encoded by WP_068568935.1.
Subsystem: One carbon pool by folate

- H+ + NADPH + Succinic semialdehyde <-> Gamma-hydroxybutyrate + NADP+ in the cytosol. Gamma-hydroxybutyrate dehydrogenase (NADPH) (EC 1.1.1.-, 1.1.1.), encoded by WP_068568304.1.
Subsystem: Central Metabolism

- 3 H2O + Beta-1,3/1,4-glucan (Barley, n=4, Glc beta1->3,4 Glc) -> 4 D-Glucose in the cytosol. Glucan hydrolysis by beta-1,4- and beta-1,3 glucosidase, encoded by WP_068565909.1.
- 5 H2O + Beta-1,3/1,4-glucan (Barley, n=6, Glc beta1->3,4 Glc) -> 6 D-Glucose in the cytosol. Glucan hydrolysis by beta-1,4- and beta-1,3 glucosidase, encoded by WP_068565909.1.
Subsystem: Glucan Metabolism

- (R)-S-Lactoylglutathione <-> Reduced glutathione + Methylglyoxal in the cytosol. Glyoxalase I; Ni-dependent (EC 4.4.1.5), no gene assigned.
Subsystem: Calvin cycle/Pentose phosphate pathway

- 2 Reduced glutathione + Hydrogen peroxide -> Oxidized glutathione + 2 H2O in the cytosol. Glutathione peridoxase (EC 1.11.1.9), encoded by WP_068566954.1.
Subsystem: Glutathione metabolism

- 3-hydroxycinnamic acid [extracellular space] + H+ [extracellular space] <-> 3-hydroxycinnamic acid [cytosol] + H+ [cytosol]. 3-hydroxycinnamic acid transport via proton symport, reversible, encoded by WP_068568091.1.
- 3-(3-hydroxy-phenyl)propionate [extracellular space] + H+ [extracellular space] <-> 3-(3-hydroxy-phenyl)propionate [cytosol] + H+ [cytosol]. 3-(3-hydroxyphenyl)propionate transport via proton symport, reversible, encoded by WP_068568091.1.
Subsystem: Putative Transporters

- 2-Hydroxyhepta-2-4-dienedioate <-> 2-Oxohept-3-ene-1,7-dioate in the cytosol. 2-hydroxyhepta-2,4-diene-1,7-dioate isomerase, encoded by WP_068527897.1.
- H2O + 2-Oxohept-3-ene-1,7-dioate -> 2,4-Dihydroxyhept-2-enedioate in the cytosol. 2-oxo-hept-3-ene-1,7-dioate hydratase (EC 4.2.1.-), encoded by WP_068567164.1.
Subsystem: Tyrosine metabolism

- H2O + 4-Imidazolone-5-propanoate -> N-Formimidoyl-L-glutamate in the cytosol. Imidazolonepropionase (EC 3.5.2, 3.5.2.7), no gene assigned.
Subsystem: Amino acids and related molecules

- Potassium [cytosol] + H+ [extracellular space] -> H+ [cytosol] + Potassium [extracellular space]. Potassium transport out via proton antiport, encoded by WP_068533565.1 or WP_068533573.1 or WP_068567093.1 or WP_068567414.1 or WP_068568631.1.
- Nitrite [cytosol] -> Nitrite [extracellular space]. Nitrite transport, extracellular, encoded by WP_068536321.1.
Subsystem: Channel-type facilitator

- H2O + Laminaribiose -> 2 D-Glucose in the cytosol. Laminaribiase, encoded by WP_068565909.1.
Subsystem: Laminarine Metabolism

- GTP + H+ + D-Mannose 1-phosphate -> GDP-D-mannose + Diphosphate in the cytosol. Mannose 1 phosphate guanylyltransferase (EC 2.7.7.13), encoded by WP_068529016.1.
- NAD+ + D-Sorbitol -> D-Fructose + H+ + NADH in the cytosol. D sorbitol dehydrogenase  D fructose producing (EC 1.1.1.15), encoded by WP_068568467.1.
Subsystem: Fructose and mannose metabolism

- D-Glucose 6-phosphate -> 1D-myo-Inositol 1-phosphate in the cytosol. Myo Inositol 1 phosphate synthase (EC 5.5.1.4), encoded by WP_068537332.1.
Subsystem: Inositol phosphate metabolism

- CoA + NAD+ + Propanal <-> H+ + NADH + Propanoyl-CoA in the cytosol. Methylmalonate-semialdehyde dehydrogenase (propanol) (EC 1.2.1.87), encoded by WP_068566538.1.
Subsystem: 1 2 Propanediol Catabolism

- CoA + Malonate semialdehyde + NAD+ -> Acetyl-CoA + CO2 + NADH in the cytosol. Methylmalonate-semialdehyde dehydrogenase (malonic semialdehyde) (EC 1.2.1.27), encoded by WP_068566538.1.
Subsystem: Inositol Metabolism

- Maltoheptaose -> Maltooligosyltrehalose in the cytosol. MOTS, encoded by WP_068566214.1.
- H2O + Maltooligosyltrehalose -> Maltopentaose + Trehalose in the cytosol. MOTH, encoded by WP_068565445.1.
Subsystem: Sugar Metabolism

- H+ + Nicotinate + 5-Phospho-alpha-D-ribose 1-diphosphate -> Nicotinate D-ribonucleotide + Diphosphate in the cytosol. NAPRTase (EC 2.4.2.11), encoded by WP_082756526.1.
Subsystem: Nicotinate and nicotinamide metabolism

- H+ + Ammonia <-> Ammonium in the cytosol. Ammomnium proton dissociation, spontaneous (no gene).
Subsystem: Other

- ATP + H2O -> ADP + H+ + Phosphate in the cytosol. Nucleoside-triphosphatase (ATP) (EC 3.6.4.9), encoded by WP_068533561.1 or WP_068564128.1 or WP_068568232.1.
- ATP + H2O -> ADP + H+ + Phosphate in the cytosol. ATP maintenance requirement (EC 3.6.1.15, 3.6.1.3, 3.6.1.5), spontaneous (no gene).
Subsystem: Biomass and maintenance functions

- H+ + Pyruvate + Lipoamide -> CO2 + S-Acetyldihydrolipoamide in the cytosol. Pyruvate dehydrogenase (lipoamide) (EC 1.2.4.1), encoded by WP_068567030.1.
- CoA + S-Acetyldihydrolipoamide <-> Acetyl-CoA + Dihydrolipoamide in the cytosol. Pyruvate dehydrogenase (dihydrolipoamide) reversible (EC 2.3.1.12), no gene assigned.
Subsystem: Gluconeogenesis

- ATP + Diphosphate -> ADP + Inorganic triphosphate in the cytosol. Polyphosphate kinase, encoded by WP_068529760.1 or WP_068567011.1.
- ATP + Phosphate -> ADP + Diphosphate in the cytosol. Polyphosphate kinase, encoded by WP_068567011.1.
Subsystem: Respiration

- D-4'-Phosphopantothenate + ATP + L-Cysteine -> N-((R)-4-Phosphopantothenoyl)-L-cysteine + AMP + H+ + Diphosphate in the cytosol. 4'-Phosphopantothenate:L-cysteine ligase (EC 6.3.2.5), encoded by WP_068568630.1.
Subsystem: CoA Biosynthesis

- O2 + Pyridoxine -> Hydrogen peroxide + Pyridoxal in the cytosol. Pyridoxine oxidase (EC 1.4.3.5), encoded by WP_068564700.1.
Subsystem: Vitamin B6 metabolism

- 2 Hydrogen peroxide + Pyridoxamine -> 2 H2O + Ammonium + 0.5 O2 + Pyridoxal in the cytosol. Pyridoxal oxidase (EC 1.4.3.5), encoded by WP_068564700.1.
Subsystem: Pyridoxine Metabolism

- ATP + H+ + Sulfate -> Adenosine 5'-phosphosulfate + Diphosphate in the cytosol. Sulfate adenylyltransferase (EC 2.7.7.4), encoded by WP_068566925.1 and WP_068566927.1.
Subsystem: Nucleotides

- H+ [extracellular space] + D-Sorbitol [extracellular space] -> H+ [cytosol] + D-Sorbitol [cytosol]. D sorbitol transport in via proton symport, no gene assigned.
Subsystem: Secondary transporters

- Isochorismate + Succinic semialdehyde -> 2-Succinyl-6-hydroxy-2,4-cyclohexadiene-1-carboxylate + Pyruvate in the cytosol. SHCHCS, encoded by WP_068564374.1.
- Fe2+ + Sirohydrochlorin 2 -> 2 H+ + Siroheme in the cytosol. SHCHF2, encoded by WP_068565713.1.
Subsystem: Cofactor Metabolism

- H+ + NADPH + Succinyl-CoA <-> CoA + NADP+ + Succinic semialdehyde in the cytosol. Succinyl-coA reductase (NADPH) (EC 1.2.1.76), encoded by WP_068563791.1.
Subsystem: Oxidoreduction of electron transfer metabolites

- Hydrogen peroxide + Reduced thioredoxin -> 2 H2O + Oxidized thioredoxin in the cytosol. Hydrogen peroxide reductase (thioredoxin) (EC 1.11.1.16), encoded by WP_068566954.1 or (WP_068533870.1 and WP_068536251.1) or (WP_068536251.1 and WP_068537428.1) or (WP_068536251.1 and WP_068564778.1).
Subsystem: Cofactor and Prosthetic Group Metabolism

- 2-Oxoglutarate + L-Tryptophan <-> L-Glutamate + Indolepyruvate in the cytosol. Tryptophan transaminase (EC 2.6.1.27), encoded by WP_068564999.1 or WP_068566785.1 or WP_068568194.1.
Subsystem: Tryptophan metabolism

- 2 H+ + H2O + Urea -> CO2 + 2 Ammonium in the cytosol. Urease (EC 3.5.1.5), encoded by (WP_068565812.1 and WP_068565814.1 and WP_068566331.1) or (WP_068535619.1 and WP_068535620.1 and WP_068565812.1 and WP_068565814.1 and WP_068566331.1 and WP_082756570.1 and WP_082756571.1).
Subsystem: UREA CYCLE

- H+ + NADH + O2 + Toluene -> H2O + NAD+ + Benzyl alcohol in the cytosol. Toluene monooxygenase  pWW0 (EC 1.14.13, 1.14.13.), encoded by WP_068529980.1 and WP_082756268.1.
Subsystem: Aromatic Compounds Degradation, Toluene Pathway